Organism: Medicago truncatula
Source: MapMan bin assignment (PLAZA 5.0)

Genes assigned to this bin (18):
Medtr1g009680 Medtr6g082620 Medtr4g085630 Medtr3g108808 Medtr1g066400 Medtr1g114240 Medtr2g076290 Medtr1g019200 Medtr3g088100 Medtr2g076240 Medtr2g078440 Medtr4g065670 Medtr8g106240 Medtr1g066430 Medtr2g078450 Medtr8g037150 Medtr8g036640 Medtr7g100950

MapMan bin: Protein homeostasis > ubiquitin-proteasome system > ubiquitin-fold protein conjugation > ubiquitin conjugation (ubiquitylation) > ubiquitin-ligase E3 activities > RING-domain E3 ligase activities > RING-H2-class ligase activities > CTL-subclass ligase
Identifier: 19.2.2.1.4.3.3.3
Parent bin: Protein homeostasis > ubiquitin-proteasome system > ubiquitin-fold protein conjugation > ubiquitin conjugation (ubiquitylation) > ubiquitin-ligase E3 activities > RING-domain E3 ligase activities > RING-H2-class ligase activities
